One subsystem of EMBL GEMs Thermodesulfatator indicus DSM 15286, a genome-scale metabolic model of Thermodesulfatator indicus DSM 15286: 4 reactions and 3 genes.
The model file names no subsystems; reactions are grouped by the subsystem or pathway that their identifiers have in BiGG, VMH, KEGG or MetaCyc, so a group may be only a fragment of its pathway.

reaction | equation | compartment | EC | gene rule | PMID
Imidazoleglycerol phosphate dehydratase | D-erythro-1-(Imidazol-4-yl)glycerol 3-phosphate + H+ → H2O + 3-(Imidazol-4-yl)-2-oxopropyl phosphate | cytosol | 4.2.1.19 | WP_013907822.1 | -
Histidinol phosphate transaminase | L-Glutamate + 3-(Imidazol-4-yl)-2-oxopropyl phosphate → 2-Oxoglutarate + H+ + L-Histidinol phosphate | cytosol | 2.6.1.9 | WP_013908736.1 | -
5 deoxyribos 5 ylhomocysteinase | H2O + S-Ribosyl-L-homocysteine → L-Homocysteine + D-Ribose | cytosol | 4.4.1.21 | - | -
2 keto 4 methylthiobutyrate transamination | L-Aspartate + 2-keto-4-methylthiobutyrate → L-Methionine + Oxaloacetate | cytosol | - | WP_013907377.1 | -

Subsystem: Amino acids and related molecules